A KEGG organism pathway
Organism: Peromyscus leucopus (white-footed mouse) (Eukaryotes > Animals > Mammals > Rodents)
Derived from the reference map by orthology, which does not show that the pathway is active here.

Interactions and regulation (reference wiring, genes placed by orthology)
  Mfng/Rfng/Lfng activates and inhibits Notch1 group (Notch1, Notch2, Notch3, Notch4).
  Notch1 group activates Dtx3l group (Dtx3l, Dtx1, Dtx4, Dtx3, Dtx2).
  Notch1 group is linked to Rbpj/Rbpjl/114699826 [RBPSUH] via Notch intracellular domain.
  Rbpj/Rbpjl/114699826 [RBPSUH] induces expression of Hes1/Hes5, Ptcra, Heyl/Hey2/Hey1 and Nrarp.
  Rbpj/Rbpjl/114699826 [RBPSUH] binds 114686833 [SNW1]/114697695 [SNW1].
  Dll3/Dll1/Dll4 activates Notch1 group.
  Jag1/Jag2 activates and inhibits Notch1 group.
  Adam17 activates Notch1 group.
  Numbl/Numb inhibits Notch1 group.
  Itch inhibits Notch1 group by ubiquitination.
  The complex of Aph1a/114691045 [APH1]/114691055 [APH1] + Psen1/Psen2 + Psenen + Ncstn activates Notch1 group.
  The complex of Ep300 group (Ep300, Crebbp, Kat2a, Kat2b, 114687978 [PCAF]) + Maml1/Maml2/Maml3 activates Rbpj/Rbpjl/114699826 [RBPSUH].
  Dvl3/Dvl2/Dvl1 inhibits Notch1 group.
  Spen inhibits Rbpj/Rbpjl/114699826 [RBPSUH].
  The complex of Hdac2/Hdac1/114683075 [HDAC1_2] + Ctbp2/Ctbp1 inhibits Rbpj/Rbpjl/114699826 [RBPSUH].
  Hes1 inhibits Rbpj/Rbpjl/114699826 [RBPSUH].
  The complex of Hdac2/Hdac1/114683075 [HDAC1_2] + Tle2 group (Tle2, Tle6, Tle3, Tle1, Tle4, Tle7) inhibits Rbpj/Rbpjl/114699826 [RBPSUH].
  The complex of Hdac2/Hdac1/114683075 [HDAC1_2] + Cirsr + Ncor2 inhibits Rbpj/Rbpjl/114699826 [RBPSUH].
  Nrarp inhibits Rbpj/Rbpjl/114699826 [RBPSUH].
  Atxn1/Atxn1l inhibits Rbpj/Rbpjl/114699826 [RBPSUH].

Genes
  Heyl (114681158): LOW QUALITY PROTEIN: hairy/enhancer-of-split related with YRPW motif-like protein [K09091]
  Maml1 (114681518): LOW QUALITY PROTEIN: mastermind-like protein 1 [K06061]
  Numbl (114681538): numb-like protein isoform X1 [K06057]
  Psenen (114681660): gamma-secretase subunit PEN-2 [K06170]
  Aph1a (114682377): gamma-secretase subunit APH-1A [K06172]
  Kat2a (114682804): histone acetyltransferase KAT2A isoform X1 [K06062; EC 2.3.1.48]
  114683075: histone deacetylase 1/2 [K06067; EC 3.5.1.98]
  Dvl3 (114683308): segment polarity protein dishevelled homolog DVL-3 isoform X1 [K02353]
  Dll3 (114684632): LOW QUALITY PROTEIN: delta-like protein 3 [K06051]
  Notch3 (114686138): LOW QUALITY PROTEIN: neurogenic locus notch homolog protein 3 [K20995]
  Notch2 (114686260): LOW QUALITY PROTEIN: neurogenic locus notch homolog protein 2 [K20994]
  114686833: SNW domain-containing protein 1 [K06063]
  114687978: histone acetyltransferase [K06062; EC 2.3.1.48]
  Dtx3l (114688025): LOW QUALITY PROTEIN: E3 ubiquitin-protein ligase DTX3L [K06058; EC 2.3.2.27]
  Tle2 (114688161): LOW QUALITY PROTEIN: transducin-like enhancer protein 2 [K04497]
  Tle6 (114688169): transducin-like enhancer protein 6 [K04497]
  Psen2 (114690634): presenilin-2 isoform X1 [K04522; EC 3.4.23.-]
  Ncstn (114690700): nicastrin [K06171]
  Rbpj (114690907): recombining binding protein suppressor of hairless isoform X1 [K06053]
  114691045: gamma-secretase subunit APH-1 [K06172]
  114691055: gamma-secretase subunit APH-1 [K06172]
  Dll1 (114691330): delta-like protein 1 [K06051]
  Tle3 (114691718): transducin-like enhancer protein 3 isoform X1 [K04497]
  Atxn1 (114692074): ataxin-1 [K23616]
  Hey2 (114692533): hairy/enhancer-of-split related with YRPW motif protein 2 [K09091]
  Rbpjl (114692613): recombining binding protein suppressor of hairless-like protein [K06053]
  Ctbp2 (114692755): C-terminal-binding protein 2 isoform X1 [K04496; EC 1.1.1.428]
  Nrarp (114692763): Notch-regulated ankyrin repeat-containing protein [K26480]
  Notch1 (114692821): LOW QUALITY PROTEIN: neurogenic locus notch homolog protein 1 [K02599]
  Dvl2 (114693209): LOW QUALITY PROTEIN: segment polarity protein dishevelled homolog DVL-2 [K02353]
  Ctbp1 (114694049): C-terminal-binding protein 1 isoform X1 [K04496; EC 1.1.1.428]
  Mfng (114694235): beta-1,3-N-acetylglucosaminyltransferase manic fringe isoform X1 [K05948; EC 2.4.1.222]
  Ep300 (114694299): histone acetyltransferase p300 isoform X1 [K04498; EC 2.3.1.48]
  Maml2 (114695681): mastermind-like protein 2 [K06061]
  Maml3 (114695857): mastermind-like protein 3 isoform X1 [K06061]
  Tle1 (114696296): transducin-like enhancer protein 1 isoform X4 [K04497]
  Hdac2 (114696875): histone deacetylase 2 [K06067; EC 3.5.1.98]
  Tle4 (114696906): transducin-like enhancer protein 4 isoform X1 [K04497]
  114697695: SNW domain-containing protein 1 [K06063]
  Numb (114698407): protein numb homolog isoform X3 [K06057]
  Psen1 (114698444): presenilin-1 [K04505; EC 3.4.23.-]
  Adam17 (114698857): disintegrin and metalloproteinase domain-containing protein 17 isoform X1 [K06059; EC 3.4.24.86]
  Dtx1 (114699627): E3 ubiquitin-protein ligase DTX1 [K06058; EC 2.3.2.27]
  114699826: recombining binding protein suppressor of hairless [K06053]
  Cirsr (114700834): LOW QUALITY PROTEIN: corepressor interacting with RBPJ 1 [K06066]
  Spen (114700869): msx2-interacting protein [K25100]
  Jag1 (114702976): protein jagged-1 [K06052]
  Jag2 (114703037): protein jagged-2 isoform X1 [K21635]
  Dtx4 (114703394): E3 ubiquitin-protein ligase DTX4 isoform X1 [K06058; EC 2.3.2.27]
  Rfng (114703908): LOW QUALITY PROTEIN: beta-1,3-N-acetylglucosaminyltransferase radical fringe [K05948; EC 2.4.1.222]
  Dll4 (114704625): delta-like protein 4 [K06051]
  Dtx3 (114704809): probable E3 ubiquitin-protein ligase DTX3 isoform X1 [K06058; EC 2.3.2.27]
  Ptcra (114705354): pre T-cell antigen receptor alpha [K06056]
  Lfng (114705506): beta-1,3-N-acetylglucosaminyltransferase lunatic fringe [K05948; EC 2.4.1.222]
  Hdac1 (114705645): histone deacetylase 1 [K06067; EC 3.5.1.98]
  Notch4 (114705807): neurogenic locus notch homolog protein 4 [K20996]
  Itch (114706546): E3 ubiquitin-protein ligase Itchy homolog isoform X1 [K05632; EC 2.3.2.26]
  Hes1 (114707351): transcription factor HES-1 [K06054]
  Kat2b (114707462): histone acetyltransferase KAT2B isoform X1 [K06062; EC 2.3.1.48]
  Hey1 (114707632): hairy/enhancer-of-split related with YRPW motif protein 1 [K09091]
  Atxn1l (114708064): LOW QUALITY PROTEIN: ataxin-1-like [K23616]
  Tle7 (114708098): LOW QUALITY PROTEIN: transducin-like enhancer protein 7 [K04497]
  Dvl1 (114708251): segment polarity protein dishevelled homolog DVL-1 isoform X1 [K02353]
  Hes5 (114708255): transcription factor HES-5 [K06055]
  Ncor2 (114710202): LOW QUALITY PROTEIN: nuclear receptor corepressor 2 [K06065]
  Dtx2 (114710309): probable E3 ubiquitin-protein ligase DTX2 isoform X1 [K06058; EC 2.3.2.27]
  Crebbp (114710614): E1A/CREB-binding protein [K04498; EC 2.3.1.48]

Compounds on the reference map, across all species
Notch intracellular domain

The pathway described above: Notch signaling pathway - Peromyscus leucopus (white-footed mouse)
KEGG pathway pleu04330
Class: Environmental Information Processing > Signal transduction

The Notch signaling pathway is an evolutionarily conserved, intercellular signaling mechanism essential for proper embryonic development in all metazoan organisms in the Animal kingdom. The Notch proteins (Notch1-Notch4 in vertebrates) are single-pass receptors that are activated by the Delta (or Delta-like) and Jagged/Serrate families of membrane-bound ligands. They are transported to the plasma membrane as cleaved, but otherwise intact polypeptides. Interaction with ligand leads to two additional proteolytic cleavages that liberate the Notch intracellular domain (NICD) from the plasma membrane. The NICD translocates to the nucleus, where it forms a complex with the DNA binding protein CSL, displacing a histone deacetylase (HDAc)-co-repressor (CoR) complex from CSL. Components of an activation complex, such as MAML1 and histone acetyltransferases (HATs), are recruited to the NICD-CSL complex, leading to the transcriptional activation of Notch target genes.

Related pathways
  MAPK signaling pathway
